A KEGG organism pathway
Organism: Klebsiella ornithinolytica S12 (Prokaryotes > Bacteria > Enterobacteria > Klebsiella)
Projected from a reference pathway through KEGG orthologs, so not all of it need apply to this organism.

Reaction sequence 1:
(1) GTP => 2,5-Diamino-6-(5-phospho-D-ribosylamino)pyrimidin-4(3H)-one. GTP + 4 H2O <=> Formate + 2,5-Diamino-6-(5-phospho-D-ribosylamino)pyrimidin-4(3H)-one + 2 Orthophosphate (R00425, EC 3.5.4.25). Catalysed by GTP cyclohydrolase II: ribA (TE10_12545).
(2) 2,5-Diamino-6-(5-phospho-D-ribosylamino)pyrimidin-4(3H)-one => 5-Amino-6-(5'-phosphoribosylamino)uracil. 2,5-Diamino-6-(5-phospho-D-ribosylamino)pyrimidin-4(3H)-one + H2O <=> 5-Amino-6-(5'-phosphoribosylamino)uracil + Ammonia (R03459, EC 3.5.4.26). Catalysed by diaminohydroxyphosphoribosylaminopyrimidine deaminase / 5-amino-6-(5-phosphoribosylamino)uracil reductase: ribD (TE10_07590).
(3) 5-Amino-6-(5'-phosphoribosylamino)uracil => 5-Amino-6-(5'-phospho-D-ribitylamino)uracil. 5-Amino-6-(5'-phospho-D-ribitylamino)uracil + NADP+ <=> 5-Amino-6-(5'-phosphoribosylamino)uracil + NADPH + H+ (R03458, EC 1.1.1.193). Catalysed by diaminohydroxyphosphoribosylaminopyrimidine deaminase / 5-amino-6-(5-phosphoribosylamino)uracil reductase: ribD.
(4) 5-Amino-6-(5'-phospho-D-ribitylamino)uracil => 5-Amino-6-(1-D-ribitylamino)uracil. 5-Amino-6-(5'-phospho-D-ribitylamino)uracil + H2O <=> 5-Amino-6-(1-D-ribitylamino)uracil + Orthophosphate (R07280, EC 3.1.3.104). Catalysed by FMN hydrolase / 5-amino-6-(5-phospho-D-ribitylamino)uracil phosphatase: TE10_10095; FMN hydrolase / 5-amino-6-(5-phospho-D-ribitylamino)uracil phosphatase: TE10_03155.
(5) New starting compound: D-Ribulose 5-phosphate => L-3,4-Dihydroxybutan-2-one 4-phosphate. D-Ribulose 5-phosphate <=> L-3,4-Dihydroxybutan-2-one 4-phosphate + Formate (R07281, EC 4.1.99.12). Catalysed by 3,4-dihydroxy 2-butanone 4-phosphate synthase: ribB (TE10_24265).
(6) 5-Amino-6-(1-D-ribitylamino)uracil + L-3,4-Dihydroxybutan-2-one 4-phosphate => 6,7-Dimethyl-8-(D-ribityl)lumazine. 5-Amino-6-(1-D-ribitylamino)uracil + L-3,4-Dihydroxybutan-2-one 4-phosphate <=> 6,7-Dimethyl-8-(D-ribityl)lumazine + 2 H2O + Orthophosphate (R04457, EC 2.5.1.78). Catalysed by 6,7-dimethyl-8-ribityllumazine synthase: ribH (TE10_07595), TE10_17955.
(7) 6,7-Dimethyl-8-(D-ribityl)lumazine => Riboflavin. 2 6,7-Dimethyl-8-(D-ribityl)lumazine <=> Riboflavin + 5-Amino-6-(1-D-ribitylamino)uracil (R00066, EC 2.5.1.9). Catalysed by riboflavin synthase: TE10_14780, TE10_16650.
(8) Riboflavin => FMN. ATP + Riboflavin <=> ADP + FMN (R00549, EC 2.7.1.26). Catalysed by riboflavin kinase / FMN adenylyltransferase: TE10_05865.
(9) FMN => FAD. ATP + FMN <=> Diphosphate + FAD (R00161, EC 2.7.7.2). Catalysed by riboflavin kinase / FMN adenylyltransferase: TE10_05865.

Further reactions:
  FMN => Riboflavin. FMN + H2O <=> Riboflavin + Orthophosphate (R00548, EC 3.1.3.102, 3.1.3.2). Catalysed by 4-phytase / acid phosphatase: TE10_08950; acid phosphatase (class B): TE10_03805; acid phosphatase (class A): TE10_12160; FMN hydrolase / 5-amino-6-(5-phospho-D-ribitylamino)uracil phosphatase: TE10_10095; FMN hydrolase / 5-amino-6-(5-phospho-D-ribitylamino)uracil phosphatase: TE10_03155.
  Riboflavin => Reduced riboflavin. Reduced riboflavin + NADP+ <=> Riboflavin + NADPH + H+ (R05707, EC 1.5.1.41). Catalysed by NAD(P)H-flavin reductase: fre (TE10_03320).
  FMN => Reduced FMN. Reduced FMN + NAD+ <=> FMN + NADH + H+ (R05705, EC 1.5.1.36, 1.5.1.41). Catalysed by flavin reductase (NADH): hpaC (TE10_05450); NAD(P)H-flavin reductase: fre.
  Dimethylallyl phosphate + Reduced FMN => Prenylated FMNH2. Dimethylallyl phosphate + Reduced FMN <=> Prenylated FMNH2 + Orthophosphate (R11225, EC 2.5.1.129). Catalysed by flavin prenyltransferase: TE10_20420.
  FMN => Reduced FMN. Reduced FMN + NADP+ <=> FMN + NADPH + H+ (R05706, EC 1.5.1.38). Catalysed by FMN reductase: TE10_10550.
  Riboflavin => Reduced riboflavin. Reduced riboflavin + NAD+ <=> Riboflavin + NADH + H+ (R09750, EC 1.5.1.36, 1.5.1.41). Catalysed by flavin reductase (NADH): hpaC; NAD(P)H-flavin reductase: fre.
  FAD => FADH2. FADH2 + NAD+ <=> FAD + NADH + H+ (R09748, EC 1.5.1.36). Catalysed by flavin reductase (NADH): hpaC.
  Dimethylallyl diphosphate => Dimethylallyl phosphate. Dimethylallyl diphosphate + H2O <=> Dimethylallyl phosphate + Orthophosphate (R12896, EC 3.6.1.-). Catalysed by ADP-ribose diphosphatase: TE10_01895, nudF (TE10_24235); phosphatase NudJ: TE10_11600.
  Prenol => Dimethylallyl phosphate. Prenol + ATP <=> Dimethylallyl phosphate + ADP (R12897, EC 2.7.1.-). Catalysed by hydroxyethylthiazole kinase: TE10_19515.

Compounds on the reference map, across all species:
FAD; GTP; FMN; D-Ribulose 5-phosphate; Dimethylallyl diphosphate; Riboflavin; Ribitol; Reduced riboflavin; 5-Amino-6-(5'-phosphoribosylamino)uracil; 2,5-Diamino-6-(5-phospho-D-ribosylamino)pyrimidin-4(3H)-one; FADH2; Prenol; Lumichrome; Reduced FMN; Dimethylbenzimidazole; 6,7-Dimethyl-8-(D-ribityl)lumazine; 5-Amino-6-(5'-phospho-D-ribitylamino)uracil; 5-Amino-6-(1-D-ribitylamino)uracil; 7-Hydroxy-6-methyl-8-ribityllumazine; L-3,4-Dihydroxybutan-2-one 4-phosphate; 2-Amino-5-formylamino-6-(5-phospho-D-ribosylamino)pyrimidin-4(3H)-one; 2,5-Diamino-6-(5-phospho-D-ribitylamino)pyrimidin-4(3H)-one; Dimethylallyl phosphate; Prenylated FMNH2

Name of this pathway: Riboflavin metabolism - Klebsiella ornithinolytica S12
KEGG pathway ron00740
Class: Metabolism > Metabolism of cofactors and vitamins

Modules complete in this genome:
  Riboflavin biosynthesis, plants and bacteria, GTP => riboflavin/FMN/FAD (M00125)

Related pathways:
  Pentose phosphate pathway; Pentose and glucuronate interconversions; Purine metabolism; Porphyrin metabolism; Terpenoid backbone biosynthesis
